# maker-scaffold01575-augustus-gene-0.20 targets (part 2 of 2)

Organism: Castanea mollissima
Source: PlantRegMap

Genes with the motif in their promoter, continued:
g75489 g75520 g7560 g7561 g75660 g75735 g7577 g75797 g75811 g75856 g75912 g75936 g76054 g76270 g76411 g76463 g7648 g76568 g76577 g76848 g76959 g7697 g77080 g77145 g77165
g77208 g77318 g77655 g77743 g7779 g77810 g7787 g78024 g78160 g78169 g78378 g7842 g78443 g78504 g78559 g78584 g78600 g78703 g78755 g78847 g78984 g79012 g79058 g79088 g7933
g79474 g79560 g7978 g80179 g80219 g80283 g8084 g8095 g813 g8159 g8161 g8195 g8220 g8252 g8256 g8264 g8266 g8273 g8348 g8389 g8400 g8446 g8662 g8737 g8741
g8748 g8789 g8790 g8798 g8842 g8872 g8923 g8993 g9010 g9034 g9037 g906 g9083 g9112 g9143 g9195 g922 g9272 g9294 g9302 g9316 g9340 g9348 g9350 g941
g9423 g9436 g9466 g9473 g9506 g9602 g9616 g9710 g9784 g9796 g9832 g9893 maker-scaffold00001-augustus-gene-0.20 maker-scaffold00015-snap-gene-0.36 maker-scaffold00021-augustus-gene-0.52 maker-scaffold00021-snap-gene-1.50 maker-scaffold00027-snap-gene-0.34 maker-scaffold00041-snap-gene-0.42 maker-scaffold00057-augustus-gene-1.54 maker-scaffold00073-snap-gene-1.46 maker-scaffold00090-snap-gene-1.51 maker-scaffold00096-snap-gene-1.48 maker-scaffold00104-snap-gene-0.36 maker-scaffold00124-snap-gene-0.32 maker-scaffold00131-snap-gene-0.51
maker-scaffold00157-augustus-gene-1.32 maker-scaffold00176-augustus-gene-0.25 maker-scaffold00195-snap-gene-1.25 maker-scaffold00199-snap-gene-1.22 maker-scaffold00214-augustus-gene-0.37 maker-scaffold00214-snap-gene-1.34 maker-scaffold00228-snap-gene-0.34 maker-scaffold00264-snap-gene-0.40 maker-scaffold00273-augustus-gene-0.21 maker-scaffold00281-snap-gene-1.13 maker-scaffold00302-augustus-gene-0.40 maker-scaffold00315-augustus-gene-1.26 maker-scaffold00317-augustus-gene-0.41 maker-scaffold00324-augustus-gene-0.38 maker-scaffold00354-snap-gene-0.42 maker-scaffold00381-augustus-gene-0.35 maker-scaffold00395-snap-gene-1.22 maker-scaffold00400-augustus-gene-0.46 maker-scaffold00427-augustus-gene-0.39 maker-scaffold00451-augustus-gene-0.25 maker-scaffold00458-snap-gene-0.43 maker-scaffold00479-snap-gene-0.43 maker-scaffold00486-snap-gene-0.46 maker-scaffold00497-augustus-gene-0.29 maker-scaffold00510-snap-gene-1.28
maker-scaffold00519-augustus-gene-0.39 maker-scaffold00563-augustus-gene-0.18 maker-scaffold00572-augustus-gene-1.7 maker-scaffold00580-snap-gene-0.33 maker-scaffold00588-snap-gene-0.49 maker-scaffold00592-snap-gene-1.10 maker-scaffold00626-snap-gene-0.46 maker-scaffold00633-augustus-gene-0.42 maker-scaffold00653-snap-gene-0.45 maker-scaffold00664-augustus-gene-0.31 maker-scaffold00692-augustus-gene-0.27 maker-scaffold00695-augustus-gene-0.32 maker-scaffold00733-snap-gene-0.51 maker-scaffold00759-snap-gene-0.63 maker-scaffold00789-augustus-gene-0.39 maker-scaffold00818-snap-gene-0.61 maker-scaffold00819-augustus-gene-0.46 maker-scaffold00822-augustus-gene-0.47 maker-scaffold00833-augustus-gene-0.45 maker-scaffold00833-snap-gene-0.48 maker-scaffold00863-snap-gene-0.34 maker-scaffold00866-augustus-gene-0.41 maker-scaffold00868-augustus-gene-0.28 maker-scaffold00878-augustus-gene-0.35 maker-scaffold00880-augustus-gene-0.39
maker-scaffold00901-snap-gene-0.35 maker-scaffold00906-snap-gene-0.45 maker-scaffold00913-snap-gene-0.38 maker-scaffold00920-augustus-gene-0.44 maker-scaffold00979-augustus-gene-0.30 maker-scaffold00994-snap-gene-0.35 maker-scaffold01029-snap-gene-0.37 maker-scaffold01036-augustus-gene-0.37 maker-scaffold01086-snap-gene-0.28 maker-scaffold01097-snap-gene-0.45 maker-scaffold01190-augustus-gene-0.30 maker-scaffold01228-snap-gene-0.69 maker-scaffold01273-snap-gene-0.37 maker-scaffold01277-snap-gene-0.26 maker-scaffold01298-augustus-gene-0.29 maker-scaffold01324-augustus-gene-0.44 maker-scaffold01344-augustus-gene-0.34 maker-scaffold01349-snap-gene-0.40 maker-scaffold01364-snap-gene-0.46 maker-scaffold01455-snap-gene-0.43 maker-scaffold01506-augustus-gene-0.29 maker-scaffold01547-snap-gene-0.30 maker-scaffold01578-augustus-gene-0.24 maker-scaffold01658-augustus-gene-0.29 maker-scaffold01665-snap-gene-0.19
maker-scaffold01770-augustus-gene-0.22 maker-scaffold01791-snap-gene-0.37 maker-scaffold01810-augustus-gene-0.23 maker-scaffold01858-snap-gene-0.32 maker-scaffold01950-augustus-gene-0.32 maker-scaffold01990-augustus-gene-0.20 maker-scaffold02041-augustus-gene-0.36 maker-scaffold02042-augustus-gene-0.21 maker-scaffold02057-snap-gene-0.32 maker-scaffold02115-augustus-gene-0.14 maker-scaffold02119-snap-gene-0.34 maker-scaffold02120-snap-gene-0.34 maker-scaffold02137-augustus-gene-0.19 maker-scaffold02138-augustus-gene-0.32 maker-scaffold02141-snap-gene-0.26 maker-scaffold02152-augustus-gene-0.14 maker-scaffold02173-snap-gene-0.28 maker-scaffold02212-augustus-gene-0.22 maker-scaffold02272-augustus-gene-0.37 maker-scaffold02282-augustus-gene-0.36 maker-scaffold02295-snap-gene-0.23 maker-scaffold02295-snap-gene-0.24 maker-scaffold02337-snap-gene-0.17 maker-scaffold02374-augustus-gene-0.23 maker-scaffold02382-augustus-gene-0.24
maker-scaffold02401-augustus-gene-0.18 maker-scaffold02423-snap-gene-0.28 maker-scaffold02443-augustus-gene-0.23 maker-scaffold02492-augustus-gene-0.23 maker-scaffold02539-augustus-gene-0.16 maker-scaffold02551-augustus-gene-0.30 maker-scaffold02602-snap-gene-0.18 maker-scaffold02630-augustus-gene-0.27 maker-scaffold02703-augustus-gene-0.15 maker-scaffold02707-snap-gene-0.27 maker-scaffold02723-snap-gene-0.19 maker-scaffold02823-augustus-gene-0.25 maker-scaffold02829-snap-gene-0.27 maker-scaffold02842-augustus-gene-0.17 maker-scaffold02915-snap-gene-0.30 maker-scaffold02939-snap-gene-0.18 maker-scaffold03029-snap-gene-0.35 maker-scaffold03111-augustus-gene-0.13 maker-scaffold03116-snap-gene-0.23 maker-scaffold03140-snap-gene-0.11 maker-scaffold03161-snap-gene-0.19 maker-scaffold03241-augustus-gene-0.18 maker-scaffold03252-augustus-gene-0.21 maker-scaffold03257-snap-gene-0.25 maker-scaffold03291-augustus-gene-0.17
maker-scaffold03339-snap-gene-0.18 maker-scaffold03407-snap-gene-0.23 maker-scaffold03463-augustus-gene-0.16 maker-scaffold03507-augustus-gene-0.24 maker-scaffold03555-snap-gene-0.17 maker-scaffold03813-augustus-gene-0.19 maker-scaffold03879-augustus-gene-0.17 maker-scaffold03923-snap-gene-0.15 maker-scaffold03992-snap-gene-0.6 maker-scaffold04049-augustus-gene-0.18 maker-scaffold04070-augustus-gene-0.9 maker-scaffold04070-snap-gene-0.13 maker-scaffold04076-augustus-gene-0.18 maker-scaffold04097-snap-gene-0.24 maker-scaffold04102-augustus-gene-0.32 maker-scaffold04133-snap-gene-0.16 maker-scaffold04181-snap-gene-0.27 maker-scaffold04298-augustus-gene-0.15 maker-scaffold04299-snap-gene-0.25 maker-scaffold04342-augustus-gene-0.13 maker-scaffold04396-augustus-gene-0.17 maker-scaffold04404-snap-gene-0.14 maker-scaffold04415-augustus-gene-0.13 maker-scaffold04431-snap-gene-0.19 maker-scaffold04519-snap-gene-0.19
maker-scaffold04548-augustus-gene-0.21 maker-scaffold04654-augustus-gene-0.18 maker-scaffold04724-snap-gene-0.22 maker-scaffold04909-snap-gene-0.31 maker-scaffold05014-augustus-gene-0.13 maker-scaffold05126-augustus-gene-0.11 maker-scaffold05133-snap-gene-0.24 maker-scaffold05190-snap-gene-0.18 maker-scaffold05295-augustus-gene-0.26 maker-scaffold05296-snap-gene-0.13 maker-scaffold05360-augustus-gene-0.18 maker-scaffold05396-augustus-gene-0.20 maker-scaffold05400-augustus-gene-0.18 maker-scaffold05550-snap-gene-0.14 maker-scaffold05563-snap-gene-0.9 maker-scaffold05799-augustus-gene-0.22 maker-scaffold05838-augustus-gene-0.2 maker-scaffold05863-snap-gene-0.18 maker-scaffold05891-augustus-gene-0.22 maker-scaffold06103-snap-gene-0.13 maker-scaffold06306-augustus-gene-0.11 maker-scaffold06328-augustus-gene-0.14 maker-scaffold06400-augustus-gene-0.17 maker-scaffold06432-snap-gene-0.18 maker-scaffold06462-augustus-gene-0.9
maker-scaffold06488-snap-gene-0.11 maker-scaffold06495-augustus-gene-0.10 maker-scaffold06798-augustus-gene-0.3 maker-scaffold06888-augustus-gene-0.11 maker-scaffold06942-snap-gene-0.13 maker-scaffold06979-snap-gene-0.16 maker-scaffold06995-augustus-gene-0.15 maker-scaffold07017-snap-gene-0.4 maker-scaffold07018-augustus-gene-0.9 maker-scaffold07067-augustus-gene-0.6 maker-scaffold07079-snap-gene-0.28 maker-scaffold07094-snap-gene-0.10 maker-scaffold07129-snap-gene-0.11 maker-scaffold07155-snap-gene-0.14 maker-scaffold07183-snap-gene-0.7 maker-scaffold07213-augustus-gene-0.3 maker-scaffold07284-snap-gene-0.12 maker-scaffold07559-snap-gene-0.17 maker-scaffold07614-augustus-gene-0.14 maker-scaffold07630-augustus-gene-0.11 maker-scaffold07641-snap-gene-0.15 maker-scaffold07830-snap-gene-0.14 maker-scaffold07830-snap-gene-0.15 maker-scaffold07878-augustus-gene-0.11 maker-scaffold07949-snap-gene-0.12
maker-scaffold08115-snap-gene-0.14 maker-scaffold08173-snap-gene-0.10 maker-scaffold08186-snap-gene-0.11 maker-scaffold08278-augustus-gene-0.11 maker-scaffold08371-snap-gene-0.7 maker-scaffold08423-snap-gene-0.15 maker-scaffold08538-augustus-gene-0.11 maker-scaffold08708-snap-gene-0.9 maker-scaffold08739-augustus-gene-0.11 maker-scaffold08866-augustus-gene-0.12 maker-scaffold08928-snap-gene-0.7 maker-scaffold08982-snap-gene-0.10 maker-scaffold09001-snap-gene-0.14 maker-scaffold09027-snap-gene-0.9 maker-scaffold09056-augustus-gene-0.9 maker-scaffold09438-snap-gene-0.10 maker-scaffold09448-snap-gene-0.19 maker-scaffold09570-augustus-gene-0.8 maker-scaffold09706-augustus-gene-0.3 maker-scaffold09707-snap-gene-0.9 maker-scaffold09832-snap-gene-0.7 maker-scaffold09852-snap-gene-0.10 maker-scaffold09896-snap-gene-0.13 maker-scaffold09912-augustus-gene-0.6 maker-scaffold10008-snap-gene-0.9
maker-scaffold10109-snap-gene-0.15 maker-scaffold10241-snap-gene-0.15 maker-scaffold10273-snap-gene-0.8 maker-scaffold10546-snap-gene-0.13 maker-scaffold10596-snap-gene-0.8 maker-scaffold10644-augustus-gene-0.7 maker-scaffold10673-augustus-gene-0.10 maker-scaffold10692-snap-gene-0.12 maker-scaffold10856-augustus-gene-0.10 maker-scaffold11065-augustus-gene-0.6 maker-scaffold11293-augustus-gene-0.6 maker-scaffold11508-augustus-gene-0.4 maker-scaffold11699-snap-gene-0.4 maker-scaffold11969-augustus-gene-0.7 maker-scaffold12304-snap-gene-0.12 maker-scaffold12397-snap-gene-0.11 maker-scaffold12542-snap-gene-0.8 maker-scaffold13059-augustus-gene-0.9 maker-scaffold13366-snap-gene-0.9 maker-scaffold13534-snap-gene-0.7 maker-scaffold13586-augustus-gene-0.8 maker-scaffold13724-snap-gene-0.4 maker-scaffold13870-augustus-gene-0.7 maker-scaffold13924-snap-gene-0.8 maker-scaffold13927-snap-gene-0.9
maker-scaffold14059-augustus-gene-0.6 maker-scaffold14113-snap-gene-0.5 maker-scaffold14340-augustus-gene-0.6 maker-scaffold14599-augustus-gene-0.4 maker-scaffold15005-augustus-gene-0.5 maker-scaffold15007-augustus-gene-0.5 maker-scaffold15072-snap-gene-0.8 maker-scaffold15150-snap-gene-0.5 maker-scaffold15186-snap-gene-0.7 maker-scaffold15237-augustus-gene-0.12 maker-scaffold15254-snap-gene-0.3 maker-scaffold15498-snap-gene-0.3 maker-scaffold16081-augustus-gene-0.6 maker-scaffold16308-augustus-gene-0.4 maker-scaffold16339-augustus-gene-0.4 maker-scaffold16486-snap-gene-0.4 maker-scaffold16751-snap-gene-0.7 maker-scaffold16890-augustus-gene-0.1 maker-scaffold16989-snap-gene-0.7 maker-scaffold17553-augustus-gene-0.2 maker-scaffold17656-snap-gene-0.5 maker-scaffold17785-snap-gene-0.4 maker-scaffold17883-snap-gene-0.6 maker-scaffold17927-snap-gene-0.8 maker-scaffold18391-snap-gene-0.7
maker-scaffold18672-augustus-gene-0.4 maker-scaffold18837-snap-gene-0.7 maker-scaffold19275-snap-gene-0.4 maker-scaffold19795-snap-gene-0.5 maker-scaffold19960-augustus-gene-0.2 maker-scaffold20003-snap-gene-0.5 maker-scaffold20063-augustus-gene-0.3 maker-scaffold20251-snap-gene-0.3 maker-scaffold20706-snap-gene-0.6 maker-scaffold21132-augustus-gene-0.2 maker-scaffold21683-snap-gene-0.6 maker-scaffold23086-snap-gene-0.3 maker-scaffold23546-snap-gene-0.4 maker-scaffold24313-snap-gene-0.6 maker-scaffold25421-snap-gene-0.3 maker-scaffold25485-augustus-gene-0.7 maker-scaffold26773-snap-gene-0.3 maker-scaffold26819-snap-gene-0.6 maker-scaffold27214-augustus-gene-0.3 maker-scaffold29273-snap-gene-0.6 maker-scaffold29422-augustus-gene-0.5 maker-scaffold30208-snap-gene-0.3 maker-scaffold31775-snap-gene-0.3 maker-scaffold31963-snap-gene-0.3 maker-scaffold32126-augustus-gene-0.1
maker-scaffold33442-augustus-gene-0.2 maker-scaffold34174-augustus-gene-0.3 maker-scaffold34266-snap-gene-0.4 maker-scaffold34350-snap-gene-0.0 maker-scaffold35245-snap-gene-0.2 maker-scaffold38747-snap-gene-0.2 maker-scaffold39445-snap-gene-0.3 snap_masked-scaffold00225-abinit-gene-0.27 snap_masked-scaffold00528-abinit-gene-0.23 snap_masked-scaffold00557-abinit-gene-1.11 snap_masked-scaffold00616-abinit-gene-0.38 snap_masked-scaffold00692-abinit-gene-0.15 snap_masked-scaffold01165-abinit-gene-0.23 snap_masked-scaffold01219-abinit-gene-0.11 snap_masked-scaffold01247-abinit-gene-0.31 snap_masked-scaffold01272-abinit-gene-0.30 snap_masked-scaffold01335-abinit-gene-0.32 snap_masked-scaffold01669-abinit-gene-0.14 snap_masked-scaffold01706-abinit-gene-0.18 snap_masked-scaffold01725-abinit-gene-0.26 snap_masked-scaffold01729-abinit-gene-0.18 snap_masked-scaffold01858-abinit-gene-0.27 snap_masked-scaffold01902-abinit-gene-0.10 snap_masked-scaffold02070-abinit-gene-0.25 snap_masked-scaffold02102-abinit-gene-0.16
snap_masked-scaffold02219-abinit-gene-0.16 snap_masked-scaffold02268-abinit-gene-0.17 snap_masked-scaffold02287-abinit-gene-0.13 snap_masked-scaffold02558-abinit-gene-0.21 snap_masked-scaffold02618-abinit-gene-0.19 snap_masked-scaffold02946-abinit-gene-0.12 snap_masked-scaffold04430-abinit-gene-0.8 snap_masked-scaffold04489-abinit-gene-0.18 snap_masked-scaffold04530-abinit-gene-0.4 snap_masked-scaffold05400-abinit-gene-0.14 snap_masked-scaffold05728-abinit-gene-0.6 snap_masked-scaffold06423-abinit-gene-0.3 snap_masked-scaffold08115-abinit-gene-0.8 snap_masked-scaffold09705-abinit-gene-0.4 snap_masked-scaffold09996-abinit-gene-0.4 snap_masked-scaffold10726-abinit-gene-0.6 snap_masked-scaffold11974-abinit-gene-0.5 snap_masked-scaffold13707-abinit-gene-0.6 snap_masked-scaffold13774-abinit-gene-0.12 snap_masked-scaffold15635-abinit-gene-0.3 snap_masked-scaffold16324-abinit-gene-0.3 snap_masked-scaffold16641-abinit-gene-0.3 snap_masked-scaffold18001-abinit-gene-0.2 snap_masked-scaffold18730-abinit-gene-0.1 snap_masked-scaffold18799-abinit-gene-0.1
snap_masked-scaffold19293-abinit-gene-0.1 snap_masked-scaffold19857-abinit-gene-0.1 snap_masked-scaffold19992-abinit-gene-0.3 snap_masked-scaffold21572-abinit-gene-0.2 snap_masked-scaffold21976-abinit-gene-0.1 snap_masked-scaffold22914-abinit-gene-0.2 snap_masked-scaffold23344-abinit-gene-0.1 snap_masked-scaffold26547-abinit-gene-0.0 snap_masked-scaffold30390-abinit-gene-0.0 snap_masked-scaffold32406-abinit-gene-0.1 snap_masked-scaffold34721-abinit-gene-0.0 snap_masked-scaffold37692-abinit-gene-0.1
